Amino acid metabolism > biosynthesis > aspartate family > aspartate-derived amino acids > methionine
Brassica oleracea, MapMan bin assignment (PLAZA 5.0)

Identifier: 4.1.2.2.6
Parent bin: Amino acid metabolism > biosynthesis > aspartate family > aspartate-derived amino acids
Child terms with annotated genes: Amino acid metabolism > biosynthesis > aspartate family > aspartate-derived amino acids > methionine > transsulfuration pathway (5); Amino acid metabolism > biosynthesis > aspartate family > aspartate-derived amino acids > methionine > L-homocysteine S-methyltransferase activities (7); Amino acid metabolism > biosynthesis > aspartate family > aspartate-derived amino acids > methionine > S-methylmethionine cycle (5); Amino acid metabolism > biosynthesis > aspartate family > aspartate-derived amino acids > methionine > salvage pathway (10)

Amino acid metabolism > biosynthesis > aspartate family > aspartate-derived amino acids > methionine > transsulfuration pathway (5):
- BolC2t06698H
- BolC3t16244H
- BolC4t25094H
- BolC5t35117H
- BolC8t50852H

Amino acid metabolism > biosynthesis > aspartate family > aspartate-derived amino acids > methionine > L-homocysteine S-methyltransferase activities (7):
- BolC9t58753H
- BolC2t06855H
- BolC3t16328H
- BolC3t13662H
- BolC3t13487H
- BolC5t34982H
- BolC9t58371H

Amino acid metabolism > biosynthesis > aspartate family > aspartate-derived amino acids > methionine > S-methylmethionine cycle (5):
BolC5t32780H BolC7t44026H BolC8t51372H BolC2t08245H BolC4t24529H

Amino acid metabolism > biosynthesis > aspartate family > aspartate-derived amino acids > methionine > salvage pathway (10):
- BolC3t20826H
- BolC1t02784H
- BolC7t41385H
- BolC7t46771H
- BolC2t10470H
- BolC9t57268H
- BolC3t19986H
- BolC2t07923H
- BolC6t35561H
- BolC9t55505H
